Organism: Hankyongella ginsenosidimutans W1-2-3, genome GCF_005144965.1 (Alphaproteobacteria); 4 of 9 orthologous groups of one pathway present.

- SecB, Preprotein translocase subunit SecB (COG1952): E6W36_RS07420 (WP_222874218.1, 157 aa)
- SecE, Preprotein translocase subunit SecE (COG0690): E6W36_RS08130 (WP_222874312.1, 80 aa)
- SecG, Protein translocase subunit SecG (COG1314): E6W36_RS14365 (WP_281277351.1, 149 aa)
- YidC, Membrane protein insertase Oxa1/YidC/SpoIIIJ (COG0706): E6W36_RS20505 (WP_281277520.1, 74 aa)
Not found in this genome: SecA (COG0653), SecY (COG0201), Srp (COG0541), FtsY (COG0552), Oxa1 (COG1422)

Pathway or system: Sec pathway.
